Pentose phosphate pathway in Sphingobium indicum UT26S

Class: Carbohydrate degradation. Proteins placed by automatic annotation (unreviewed entries).

Sub-pathway: D-glyceraldehyde 3-phosphate and beta-D-fructose 6-phosphate from D-ribose 5-phosphate and D-xylulose 5-phosphate (non-oxidative stage)
Step 2 of 3: transaldolase (EC 2.2.1.2). Genes: talA (SJA_C1-26760, D4Z4H8)
  D-sedoheptulose 7-phosphate + D-glyceraldehyde 3-phosphate = D-erythrose 4-phosphate + beta-D-fructose 6-phosphate [RHEA:17053]

Sub-pathway: D-ribulose 5-phosphate from D-glucose 6-phosphate (oxidative stage)
Step 1 of 3: glucose-6-phosphate dehydrogenase (NADP(+)) (EC 1.1.1.49); glucose-6-phosphate dehydrogenase [NAD(P)(+)] (EC 1.1.1.363). Genes: zwf (SJA_C1-20860, D4Z2T8)
  D-glucose 6-phosphate + NADP(+) = 6-phospho-D-glucono-1,5-lactone + NADPH + H(+) [RHEA:15841]
Step 2 of 3: 6-phosphogluconolactonase (EC 3.1.1.31). Genes: pgl (SJA_C1-20830, D4Z2T5)
  6-phospho-D-glucono-1,5-lactone + H2O = 6-phospho-D-gluconate + H(+) [RHEA:12556]
